Organism: Tripterygium wilfordii
Source: MapMan bin assignment (PLAZA 5.0)

Genes assigned to this bin (1):
- TWI53G1432

MapMan bin: Cell wall organisation > hemicellulose > arabinogalactan > modification > beta-1,3-galactosidase (GH43)
Identifier: 21.2.5.2.1
Parent bin: Cell wall organisation > hemicellulose > arabinogalactan > modification
